Carbohydrate-active enzymes of one genome, by CAZy family (locus or protein name [GenBank protein]).
Glycoside Hydrolases (GH) in 19 proteins; GlycosylTransferases (GT) in 31 proteins; Polysaccharide Lyases (PL) in 1 proteins; Carbohydrate Esterases (CE) in 3 proteins; Carbohydrate-Binding Modules (CBM) in 5 proteins

GH1 (1): MCEMSEM22_01119 [CAM8642686.1]
GH2 (1): MCEMSEM22_00114 [CAM8622264.1]
GH3 (1): MCEMSEM22_02629 [CAM8665132.1]
GH13 (2): MCEMSEM22_02719 [CAM8666016.1]; MCEMSEM22_00941 [CAM8638972.1]
GH23 (4): MCEMSEM22_01675 [CAM8652853.1]; MCEMSEM22_01390 [CAM8648142.1]; MCEMSEM22_00552 [CAM8631193.1]; MCEMSEM22_02888 [CAM8667531.1]
GH23+CBM50 (1): MCEMSEM22_02398 [CAM8662901.1]
GH33 (1): neuraminidase [CAM8668626.1]
GH36 (1): MCEMSEM22_00116 [CAM8622306.1]
GH73 (1): MCEMSEM22_00750 [CAM8635111.1]
GH102 (1): MCEMSEM22_03510 [CAM8671627.1]
GH103 (1): MCEMSEM22_01462 [CAM8649363.1]
GT2 (4): MCEMSEM22_02917 [CAM8667783.1]; MCEMSEM22_01827 [CAM8655416.1]; MCEMSEM22_02023 (fragment) [CAM8658355.1]; MCEMSEM22_01828 [CAM8655434.1]
GT4 (6): MCEMSEM22_03103 [CAM8669289.1]; MCEMSEM22_03259 (fragment) [CAM8670236.1]; MCEMSEM22_02922 [CAM8667828.1]; MCEMSEM22_03261 [CAM8670246.1]; MCEMSEM22_02920 [CAM8667810.1]; MCEMSEM22_02425 [CAM8663169.1]
GT4+GTnc (1): MCEMSEM22_01820 [CAM8655296.1]
GT5 (1): MCEMSEM22_01990 [CAM8657891.1]
GT9 (3): MCEMSEM22_03005 [CAM8668530.1]; MCEMSEM22_00269 [CAM8625457.1]; MCEMSEM22_01043 [CAM8641093.1]
GT19 (1): MCEMSEM22_02450 [CAM8663420.1]
GT28 (1): MCEMSEM22_03187 [CAM8669841.1]
GT30 (1): MCEMSEM22_00268 [CAM8625436.1]
GT35 (1): MCEMSEM22_01989 [CAM8657877.1]
GT51 (5): MCEMSEM22_00053 [CAM8620980.1]; MCEMSEM22_03173 [CAM8669761.1]; MCEMSEM22_02692 [CAM8665762.1]; MCEMSEM22_00155 [CAM8623099.1]; MCEMSEM22_02993 [CAM8668434.1]
GT84+GH189+GH94 (1): MCEMSEM22_02246 [CAM8661422.1]
GT104 (1): MCEMSEM22_02341 [CAM8662352.1]
GT119 (2): MCEMSEM22_03188 [CAM8669847.1]; MCEMSEM22_03168 [CAM8669727.1]
GTnc (2): MCEMSEM22_03273 [CAM8670309.1]; MCEMSEM22_03262 [CAM8670251.1]
PL33 (1): MCEMSEM22_01803 [CAM8655007.1]
CE4 (1): MCEMSEM22_00388 [CAM8627833.1]
CE9 (1): MCEMSEM22_00027 [CAM8620421.1]
CE11 (1): MCEMSEM22_03179 [CAM8669793.1]
CBM48+GH13 (2): MCEMSEM22_01994 [CAM8657947.1]; MCEMSEM22_01993 [CAM8657933.1]
CBM50 (2): MCEMSEM22_02302 [CAM8662006.1]; MCEMSEM22_03499 [CAM8671572.1]

The entry described above is Comamonadaceae bacterium isolate MsE-M22.